Tyrosine metabolism in Grimontia indica AK16
Subsystem of EMBL GEMs Grimontia indica AK16, a genome-scale metabolic model of Grimontia indica AK16. It holds 6 reactions and 3 genes.
The model file names no subsystems; reactions are grouped by the subsystem or pathway that their identifiers have in BiGG, VMH, KEGG or MetaCyc, so a group may be only a fragment of its pathway.

reaction | equation | compartment | EC | gene rule | PMID
4 Hydroxyphenylpyruvateoxygen oxidoreductase | 3-(4-Hydroxyphenyl)pyruvate + O2 -> CO2 + Homogentisate | cytosol | 1.13.11.27 | WP_002536738.1 | -
Homogentisateoxygen 1 2 oxidoreductase  decyclizing | O2 + Homogentisate -> H+ + 4 Maleylacetoacetate | cytosol | 1.13.11.5 | - | -
Maleylacetoacetate isomerase | 4 Maleylacetoacetate -> 4 Fumarylacetoacetate | cytosol | 5.2.1.2 | WP_002541979.1 | -
Fumarylacetoacetase | H2O + 4 Fumarylacetoacetate -> Acetoacetate + Fumarate + H+ | cytosol | 3.7.1.2 | - | -
2-hydroxyhepta-2,4-diene-1,7-dioate isomerase | 2-Hydroxyhepta-2-4-dienedioate <-> 2-Oxohept-3-ene-1,7-dioate | cytosol | - | WP_002536556.1 | -
2-oxo-hept-3-ene-1,7-dioate hydratase | H2O + 2-Oxohept-3-ene-1,7-dioate -> 2,4-Dihydroxyhept-2-enedioate | cytosol | 4.2.1.- | - | -